# Ubiquinone and other terpenoid-quinone biosynthesis - Lolium perenne (perennial ryegrass)
KEGG pathway lper00130
Organism: Lolium perenne (perennial ryegrass) (Eukaryotes > Plants > Monocots > Grass family)
Derived from the reference map by orthology, which does not show that the pathway is active here.
Class: Metabolism > Metabolism of cofactors and vitamins

[Tocopherol/tocotorienol biosynthesis, homogentisate + phytyl/geranylgeranyl-PP => tocopherol/tocotorienol (module M00112, complete in this genome)]
Step 1: Phytyl diphosphate + Homogentisate => 2-Methyl-6-phytylquinol. Phytyl diphosphate + Homogentisate <=> 2-Methyl-6-phytylquinol + Diphosphate + CO2 (R07500, EC 2.5.1.115). Catalysed by homogentisate phytyltransferase / homogentisate geranylgeranyltransferase: 127311766, 127313132.
Step 2: 2-Methyl-6-phytylquinol => 2,3-Dimethyl-5-phytylquinol. 2-Methyl-6-phytylquinol + S-Adenosyl-L-methionine <=> 2,3-Dimethyl-5-phytylquinol + S-Adenosyl-L-homocysteine (R07501, EC 2.1.1.295). Catalysed by MPBQ/MSBQ methyltransferase: 127298576, 127321998, 127341353, 127341354.
Step 3: 2,3-Dimethyl-5-phytylquinol <=> gamma-Tocopherol (R07502, EC 5.5.1.24). Catalysed by tocopherol cyclase: 127320950.
Step 4: gamma-Tocopherol => alpha-Tocopherol. S-Adenosyl-L-methionine + gamma-Tocopherol <=> S-Adenosyl-L-homocysteine + alpha-Tocopherol (R07236, EC 2.1.1.95). Catalysed by tocopherol O-methyltransferase: 127306535.
Step 5: From the product of step 1: 2-Methyl-6-phytylquinol <=> delta-Tocopherol (R07503, EC 5.5.1.24). Catalysed by tocopherol cyclase: 127320950.
Step 6: delta-Tocopherol => beta-Tocopherol. delta-Tocopherol + S-Adenosyl-L-methionine <=> beta-Tocopherol + S-Adenosyl-L-homocysteine (R07504, EC 2.1.1.95). Catalysed by tocopherol O-methyltransferase: 127306535.
Step 7: From the substrate of step 1: Geranylgeranyl diphosphate + Homogentisate => 6-Geranylgeranyl-2-methylbenzene-1,4-diol. Geranylgeranyl diphosphate + Homogentisate <=> Diphosphate + 6-Geranylgeranyl-2-methylbenzene-1,4-diol + CO2 (R10708, EC 2.5.1.116). Catalysed by homogentisate phytyltransferase / homogentisate geranylgeranyltransferase: 127311766, 127313132.
Step 8: 6-Geranylgeranyl-2-methylbenzene-1,4-diol => 6-Geranylgeranyl-2,3-dimethylbenzene-1,4-diol. S-Adenosyl-L-methionine + 6-Geranylgeranyl-2-methylbenzene-1,4-diol <=> S-Adenosyl-L-homocysteine + 6-Geranylgeranyl-2,3-dimethylbenzene-1,4-diol (R10710, EC 2.1.1.295). Catalysed by MPBQ/MSBQ methyltransferase: 127298576, 127321998, 127341353, 127341354.
Step 9: 6-Geranylgeranyl-2,3-dimethylbenzene-1,4-diol => gamma-Tocotrienol. gamma-Tocotrienol <=> 6-Geranylgeranyl-2,3-dimethylbenzene-1,4-diol (R10624, EC 5.5.1.24). Catalysed by tocopherol cyclase: 127320950.
Step 10: gamma-Tocotrienol => alpha-Tocotrienol. S-Adenosyl-L-methionine + gamma-Tocotrienol <=> S-Adenosyl-L-homocysteine + alpha-Tocotrienol (R10491, EC 2.1.1.95). Catalysed by tocopherol O-methyltransferase: 127306535.
Step 11: From the product of step 7: 6-Geranylgeranyl-2-methylbenzene-1,4-diol => delta-Tocotrienol. delta-Tocotrienol <=> 6-Geranylgeranyl-2-methylbenzene-1,4-diol (R10623, EC 5.5.1.24). Catalysed by tocopherol cyclase: 127320950.
Step 12: delta-Tocotrienol => beta-Tocotrienol. S-Adenosyl-L-methionine + delta-Tocotrienol <=> S-Adenosyl-L-homocysteine + beta-Tocotrienol (R10492, EC 2.1.1.95). Catalysed by tocopherol O-methyltransferase: 127306535.

[Phylloquinone biosynthesis, chorismate (+ phytyl-PP) => phylloquinol (module M00932, complete in this genome)]
Step 1: Chorismate <=> Isochorismate (R01717, EC 5.4.4.2). Catalysed by menaquinone-specific isochorismate synthase: 127300809; isochorismate synthase / 2-succinyl-5-enolpyruvyl-6-hydroxy-3-cyclohexene-1-carboxylate synthase / 2-succinyl-6-hydroxy-2,4-cyclohexadiene-1-carboxylate synthase / o-succinylbenzoate synthase: 127326478.
Step 2: Isochorismate => 2-Succinyl-5-enolpyruvyl-6-hydroxy-3-cyclohexene-1-carboxylate. Isochorismate + 2-Oxoglutarate <=> 2-Succinyl-5-enolpyruvyl-6-hydroxy-3-cyclohexene-1-carboxylate + CO2 (R08165, EC 2.2.1.9). Catalysed by isochorismate synthase / 2-succinyl-5-enolpyruvyl-6-hydroxy-3-cyclohexene-1-carboxylate synthase / 2-succinyl-6-hydroxy-2,4-cyclohexadiene-1-carboxylate synthase / o-succinylbenzoate synthase: 127326478.
Step 3: 2-Succinyl-5-enolpyruvyl-6-hydroxy-3-cyclohexene-1-carboxylate => (1R,6R)-6-Hydroxy-2-succinylcyclohexa-2,4-diene-1-carboxylate. 2-Succinyl-5-enolpyruvyl-6-hydroxy-3-cyclohexene-1-carboxylate <=> (1R,6R)-6-Hydroxy-2-succinylcyclohexa-2,4-diene-1-carboxylate + Pyruvate (R08166, EC 4.2.99.20). Catalysed by isochorismate synthase / 2-succinyl-5-enolpyruvyl-6-hydroxy-3-cyclohexene-1-carboxylate synthase / 2-succinyl-6-hydroxy-2,4-cyclohexadiene-1-carboxylate synthase / o-succinylbenzoate synthase: 127326478.
Step 4: (1R,6R)-6-Hydroxy-2-succinylcyclohexa-2,4-diene-1-carboxylate => 2-Succinylbenzoate. 2-Succinylbenzoate + H2O <=> (1R,6R)-6-Hydroxy-2-succinylcyclohexa-2,4-diene-1-carboxylate (R04031, EC 4.2.1.113). Catalysed by isochorismate synthase / 2-succinyl-5-enolpyruvyl-6-hydroxy-3-cyclohexene-1-carboxylate synthase / 2-succinyl-6-hydroxy-2,4-cyclohexadiene-1-carboxylate synthase / o-succinylbenzoate synthase: 127326478.
Step 5: 2-Succinylbenzoate => 2-Succinylbenzoyl-CoA. ATP + 2-Succinylbenzoate + CoA <=> AMP + Diphosphate + 2-Succinylbenzoyl-CoA (R04030, EC 6.2.1.26). Catalysed by o-succinylbenzoate---CoA ligase: 127314431.
Step 6: 2-Succinylbenzoyl-CoA <=> 1,4-Dihydroxy-2-naphthoyl-CoA. 2-Succinylbenzoyl-CoA <=> 1,4-Dihydroxy-2-naphthoyl-CoA + H2O (R07263, EC 4.1.3.36). Catalysed by naphthoate synthase: 127343204.
Step 7: 1,4-Dihydroxy-2-naphthoyl-CoA => 1,4-Dihydroxy-2-naphthoate. 1,4-Dihydroxy-2-naphthoyl-CoA + H2O <=> 1,4-Dihydroxy-2-naphthoate + CoA (R07262, EC 3.1.2.28). Catalysed by 1,4-dihydroxy-2-naphthoyl-CoA hydrolase: 127293382, 127308396, 127346814.
Step 8: 1,4-Dihydroxy-2-naphthoate => 2-Carboxy-1,4-naphthoquinone. Reaction R12254. No gene is listed for this step.
Step 9: 2-Carboxy-1,4-naphthoquinone + Phytyl diphosphate => 2-Phytyl-1,4-naphthoquinone. Phytyl diphosphate + 2-Carboxy-1,4-naphthoquinone <=> 2-Phytyl-1,4-naphthoquinone + Diphosphate + CO2 (R12255, EC 2.5.1.130). Catalysed by 2-carboxy-1,4-naphthoquinone phytyltransferase: 127297051.
Step 10: 2-Phytyl-1,4-naphthoquinone => Demethylphylloquinol. 2-Phytyl-1,4-naphthoquinone + NADPH + H+ <=> Demethylphylloquinol + NADP+ (R11061, EC 1.6.5.12). Catalysed by demethylphylloquinone reductase: 127317730.
Step 11: Demethylphylloquinol => Phylloquinol. Demethylphylloquinol + S-Adenosyl-L-methionine <=> Phylloquinol + S-Adenosyl-L-homocysteine (R04994, EC 2.1.1.329). Catalysed by demethylphylloquinol methyltransferase: 127335522.

[Plastoquinone biosynthesis, homogentisate + solanesyl-PP => plastoquinol (module M00933, complete in this genome)]
Step 1: Homogentisate + all-trans-Nonaprenyl diphosphate => 2-Methyl-6-solanyl-1,4-benzoquinol. Homogentisate + all-trans-Nonaprenyl diphosphate <=> 2-Methyl-6-solanyl-1,4-benzoquinol + Diphosphate + CO2 (R08782, EC 2.5.1.117). Catalysed by homogentisate solanesyltransferase: 127324533.
Step 2: 2-Methyl-6-solanyl-1,4-benzoquinol => Plastoquinol-9. S-Adenosyl-L-methionine + 2-Methyl-6-solanyl-1,4-benzoquinol <=> S-Adenosyl-L-homocysteine + Plastoquinol-9 (R10709, EC 2.1.1.295). Catalysed by MPBQ/MSBQ methyltransferase: 127298576, 127321998, 127341353, 127341354.

[Ubiquinone biosynthesis, eukaryotes, 4-hydroxybenzoate + polyprenyl-PP => ubiquinone (module M00128, partly present)]
Step 1: 4-Hydroxybenzoate + all-trans-Polyprenyl diphosphate => 4-Hydroxy-3-polyprenylbenzoate. all-trans-Polyprenyl diphosphate + 4-Hydroxybenzoate <=> 4-Hydroxy-3-polyprenylbenzoate + Diphosphate (R05000, EC 2.5.1.39). Catalysed by 4-hydroxybenzoate polyprenyltransferase: 127313956, 127313958, 127313965, 127313966, 127319155, 127327934, 127340764, 139829929.
Step 2: 4-Hydroxy-3-polyprenylbenzoate => 3,4-Dihydroxy-5-polyprenylbenzoate. 4-Hydroxy-3-polyprenylbenzoate + 2 Reduced [2Fe-2S] ferredoxin + Oxygen + 2 H+ <=> 3,4-Dihydroxy-5-polyprenylbenzoate + 2 Oxidized [2Fe-2S] ferredoxin + H2O (R08770, EC 1.14.15.45). Catalysed by 4-hydroxy-3-polyprenylbenzoate 5-hydroxylase / 2-methoxy-6-polyprenylphenol 4-hydroxylase: 127291880.
Step 3: 3,4-Dihydroxy-5-polyprenylbenzoate => 3-Methoxy-4-hydroxy-5-polyprenylbenzoate. 3,4-Dihydroxy-5-polyprenylbenzoate + S-Adenosyl-L-methionine <=> 3-Methoxy-4-hydroxy-5-polyprenylbenzoate + S-Adenosyl-L-homocysteine (R08771, EC 2.1.1.114). Catalysed by polyprenyldihydroxybenzoate methyltransferase / 3-demethylubiquinol 3-O-methyltransferase: 127311244, 127311806.
Step 4: 3-Methoxy-4-hydroxy-5-polyprenylbenzoate => 2-Polyprenyl-6-methoxyphenol. 3-Methoxy-4-hydroxy-5-polyprenylbenzoate <=> 2-Polyprenyl-6-methoxyphenol + CO2 (R08772, EC 4.1.1.130). Catalysed by 4-hydroxy-3-methoxy-5-polyprenylbenzoate decarboxylase: 127337194.
Step 5: 2-Polyprenyl-6-methoxyphenol => 2-Methoxy-6-all-trans-polyprenyl-1,4-benzoquinol. 2-Polyprenyl-6-methoxyphenol + 2 Reduced [2Fe-2S] ferredoxin + Oxygen + 2 H+ <=> 2-Methoxy-6-all-trans-polyprenyl-1,4-benzoquinol + 2 Oxidized [2Fe-2S] ferredoxin + H2O (R13426, EC 1.14.15.46). Catalysed by 4-hydroxy-3-polyprenylbenzoate 5-hydroxylase / 2-methoxy-6-polyprenylphenol 4-hydroxylase: 127291880.
Step 6: 2-Methoxy-6-all-trans-polyprenyl-1,4-benzoquinol => 5-Methoxy-2-methyl-3-(all-trans-polyprenyl)benzene-1,4-diol. S-Adenosyl-L-methionine + 2-Methoxy-6-all-trans-polyprenyl-1,4-benzoquinol <=> S-Adenosyl-L-homocysteine + 5-Methoxy-2-methyl-3-(all-trans-polyprenyl)benzene-1,4-diol (R09737, EC 2.1.1.201). Catalysed by 2-methoxy-6-polyprenyl-1,4-benzoquinol methylase: 127346129.
Step 7: 5-Methoxy-2-methyl-3-(all-trans-polyprenyl)benzene-1,4-diol <=> 2-Polyprenyl-3-methyl-6-methoxy-1,4-benzoquinone. Reaction R13456. No gene is listed for this step.
Step 8: 2-Polyprenyl-3-methyl-6-methoxy-1,4-benzoquinone => 2-Polyprenyl-3-methyl-5-hydroxy-6-methoxy-1,4-benzoquinone. Reaction R13408. No gene is listed for this step.
Step 9: 2-Polyprenyl-3-methyl-5-hydroxy-6-methoxy-1,4-benzoquinone <=> Ubiquinone. 2-Polyprenyl-3-methyl-5-hydroxy-6-methoxy-1,4-benzoquinone + S-Adenosyl-L-methionine <=> Ubiquinone + S-Adenosyl-L-homocysteine (R08781, EC 2.1.1.64). Catalysed by polyprenyldihydroxybenzoate methyltransferase / 3-demethylubiquinol 3-O-methyltransferase: 127311244, 127311806.

[Further reactions]
Phylloquinone => Phylloquinol. Phylloquinone + NADH + H+ <=> Phylloquinol + NAD+ (R03816, EC 1.6.5.2). Catalysed by NAD(P)H dehydrogenase (quinone): 127295524, 127297839, 127312410, 127327296, 127334127, 127334174, 127334175, 127344061, 127348412.
Menaquinone => Menaquinol. Menaquinone + H+ + NADH <=> Menaquinol + NAD+ (R02964, EC 1.6.5.2). Catalysed by NAD(P)H dehydrogenase (quinone): 127295524, 127297839, 127312410, 127327296, 127334127, 127334174, 127334175, 127344061, 127348412.
L-Tyrosine => 3-(4-Hydroxyphenyl)pyruvate. L-Tyrosine + 2-Oxoglutarate <=> 3-(4-Hydroxyphenyl)pyruvate + L-Glutamate (R00734, EC 2.6.1.5). Catalysed by tyrosine aminotransferase: 127295420, 127305733, 127313798, 127317529.
3-(4-Hydroxyphenyl)pyruvate => Homogentisate. 3-(4-Hydroxyphenyl)pyruvate + Oxygen <=> Homogentisate + CO2 (R02521, EC 1.13.11.27). Catalysed by 4-hydroxyphenylpyruvate dioxygenase: 127307931, 127313009, 127329309, 127329523, 127337121.
4-Coumarate => p-Coumaroyl-CoA. ATP + 4-Coumarate + CoA <=> AMP + Diphosphate + p-Coumaroyl-CoA (R01616, EC 6.2.1.12). Catalysed by 4-coumarate--CoA ligase: 127293894, 127293896, 127296751, 127306572, 127308048, 127311750, 127312277, 127318566, 127324191, 127329547, 127336710, 127336717, 127344997.
2-Hexaprenyl-3-methyl-5-hydroxy-6-methoxy-1,4-benzoquinone => Ubiquinone. 2-Hexaprenyl-3-methyl-5-hydroxy-6-methoxy-1,4-benzoquinone + S-Adenosyl-L-methionine <=> Ubiquinone-6 + S-Adenosyl-L-homocysteine (R02175, EC 2.1.1.64). Catalysed by polyprenyldihydroxybenzoate methyltransferase / 3-demethylubiquinol 3-O-methyltransferase: 127311244, 127311806.
trans-Cinnamate => 4-Coumarate. trans-Cinnamate + [Reduced NADPH---hemoprotein reductase] + Oxygen <=> 4-Coumarate + [Oxidized NADPH---hemoprotein reductase] + H2O (R02253, EC 1.14.14.91). Catalysed by trans-cinnamate 4-monooxygenase: 127308266, 127333043, 127341127, 127344797.
S-Adenosyl-L-methionine + 3-Demethylubiquinone-9 <=> S-Adenosyl-L-homocysteine + Ubiquinone-9 (R07235, EC 2.1.1.64). Catalysed by polyprenyldihydroxybenzoate methyltransferase / 3-demethylubiquinol 3-O-methyltransferase: 127311244, 127311806.
2-Polyprenyl-6-methoxyphenol + Oxygen <=> 2-Polyprenyl-6-methoxy-1,4-benzoquinone + H2O (R08773, EC 1.14.13.-). Catalysed by 4-hydroxy-3-polyprenylbenzoate 5-hydroxylase / 2-methoxy-6-polyprenylphenol 4-hydroxylase: 127291880.
2-Polyprenyl-6-methoxy-1,4-benzoquinone + S-Adenosyl-L-methionine <=> 2-Polyprenyl-3-methyl-6-methoxy-1,4-benzoquinone + S-Adenosyl-L-homocysteine (R08774). Catalysed by 2-methoxy-6-polyprenyl-1,4-benzoquinol methylase: 127346129.

[Modules complete in this genome]
Tocopherol/tocotorienol biosynthesis, homogentisate + phytyl/geranylgeranyl-PP => tocopherol/tocotorienol (M00112)
Phylloquinone biosynthesis, chorismate (+ phytyl-PP) => phylloquinol (M00932)
Plastoquinone biosynthesis, homogentisate + solanesyl-PP => plastoquinol (M00933)
